# Polyketide sugar unit biosynthesis - Pseudoprevotella muciniphila
KEGG pathway alq00523
Organism: Pseudoprevotella muciniphila (Prokaryotes > Bacteria > Bacteroidota > Pseudoprevotella)
Genes are placed on KEGG's reference pathway by orthology. The organism may not use every step.
Class: Metabolism > Metabolism of terpenoids and polyketides

[dTDP-L-Rha biosynthesis, Glc-1P => dTDP-L-Rha (module M00793, complete in this genome)]
(1) D-Glucose 1-phosphate => dTDP-glucose. dTTP + D-Glucose 1-phosphate <=> Diphosphate + dTDP-glucose (R02328, EC 2.7.7.24). Catalysed by glucose-1-phosphate thymidylyltransferase: rfbA (C7Y71_001445).
(2) dTDP-glucose => dTDP-4-oxo-6-deoxy-D-glucose. dTDP-glucose <=> dTDP-4-oxo-6-deoxy-D-glucose + H2O (R06513, EC 4.2.1.46). Catalysed by dTDP-glucose 4,6-dehydratase: rfbB (C7Y71_004740).
(3) dTDP-4-oxo-6-deoxy-D-glucose <=> dTDP-4-dehydro-beta-L-rhamnose (R06514, EC 5.1.3.13). Catalysed by dTDP-4-dehydrorhamnose 3,5-epimerase: rfbC (C7Y71_002975).
(4) dTDP-4-dehydro-beta-L-rhamnose => dTDP-L-rhamnose. dTDP-L-rhamnose + NADP+ <=> dTDP-4-dehydro-beta-L-rhamnose + NADPH + H+ (R02777, EC 1.1.1.133). Catalysed by dTDP-4-dehydrorhamnose reductase: rfbD (C7Y71_003210).

[Modules complete in this genome]
  dTDP-L-Rha biosynthesis, Glc-1P => dTDP-L-Rha (M00793)
